Lanosterol biosynthesis in Hemisphaericaspora subhashii

Class: Terpene metabolism. Proteins placed by automatic annotation (unreviewed entries).

Sub-pathway: lanosterol from farnesyl diphosphate
Step 2 of 3: squalene monooxygenase (EC 1.14.14.17). Genes: J8A68_002875 (A0A8J5QN76)
  squalene + reduced [NADPH--hemoprotein reductase] + O2 = (S)-2,3-epoxysqualene + oxidized [NADPH--hemoprotein reductase] + H2O + H(+) [RHEA:25282]
